GMP biosynthesis in Zosterops hypoxanthus

Class: Purine metabolism. Proteins placed by automatic annotation (unreviewed entries).

Sub-pathway: GMP from XMP (L-Gln route)
Step 1 of 1: GMP synthase (glutamine-hydrolyzing) (EC 6.3.5.2). Genes: Gmps (ZOSHYP_R07283, A0A7L2L3A6)
  XMP + L-glutamine + ATP + H2O = GMP + L-glutamate + AMP + diphosphate + 2 H(+) [RHEA:11680]
